Organism: Fuscibacter oryzae. Proteins placed by automatic annotation (unreviewed entries).

Sub-pathway: acetyl-CoA from acetate
Step 1 of 2: acetate kinase (EC 2.7.2.1). Genes: ackA (JI744_06535, A0A8J7MSS7)
  acetate + ATP = acetyl phosphate + ADP [RHEA:11352]

Pathway: acetyl-CoA biosynthesis (metabolic intermediate biosynthesis) in Fuscibacter oryzae.
